Chorismate biosynthesis in Scardovia wiggsiae F0424

Class: Metabolic intermediate biosynthesis. Proteins placed by automatic annotation (unreviewed entries).

Other members. Genes: HMPREF9156_00264 (J0D686)
